A KEGG organism pathway
Organism: Treponema parvum (Prokaryotes > Bacteria > Spirochaetota > Treponema)
Projected from a reference pathway through KEGG orthologs, so not all of it need apply to this organism.

## Reactions
UDP-N-acetyl-alpha-D-glucosamine => UDP-N-acetyl-3-(1-carboxyvinyl)-D-glucosamine. Phosphoenolpyruvate + UDP-N-acetyl-alpha-D-glucosamine <=> UDP-N-acetyl-3-(1-carboxyvinyl)-D-glucosamine + Orthophosphate (R00660, EC 2.5.1.7). Catalysed by UDP-N-acetylglucosamine 1-carboxyvinyltransferase: murA (HRQ91_01850).
UDP-N-acetyl-3-(1-carboxyvinyl)-D-glucosamine => UDP-N-acetylmuramate. UDP-N-acetylmuramate + NAD+ <=> UDP-N-acetyl-3-(1-carboxyvinyl)-D-glucosamine + NADH + H+ (R03191, EC 1.3.1.98). Catalysed by UDP-N-acetylmuramate dehydrogenase: murB (HRQ91_08895).
UDP-N-acetylmuramate => UDP-N-acetylmuramoyl-L-alanine. ATP + UDP-N-acetylmuramate + L-Alanine <=> ADP + Orthophosphate + UDP-N-acetylmuramoyl-L-alanine (R03193, EC 6.3.2.8). Catalysed by UDP-N-acetylmuramate--alanine ligase: HRQ91_05205.
UDP-N-acetylmuramoyl-L-alanine => UDP-N-acetylmuramoyl-L-alanyl-D-glutamate. ATP + UDP-N-acetylmuramoyl-L-alanine + D-Glutamate <=> ADP + Orthophosphate + UDP-N-acetylmuramoyl-L-alanyl-D-glutamate (R02783, EC 6.3.2.9). Catalysed by UDP-N-acetylmuramoylalanine--D-glutamate ligase: murD (HRQ91_09685).
UDP-N-acetylmuramoyl-L-alanyl-gamma-D-glutamyl-L-lysine + D-Alanyl-D-alanine => UDPMurNAc(oyl-L-Ala-D-gamma-Glu-L-Lys-D-Ala-D-Ala). ATP + UDP-N-acetylmuramoyl-L-alanyl-gamma-D-glutamyl-L-lysine + D-Alanyl-D-alanine <=> ADP + Orthophosphate + UDPMurNAc(oyl-L-Ala-D-gamma-Glu-L-Lys-D-Ala-D-Ala) (R04573, EC 6.3.2.10). Catalysed by UDP-N-acetylmuramoyl-tripeptide--D-alanyl-D-alanine ligase: HRQ91_04215.
UDPMurNAc(oyl-L-Ala-D-gamma-Glu-L-Lys-D-Ala-D-Ala) + di-trans,poly-cis-Undecaprenyl phosphate => MurAc(oyl-L-Ala-D-gamma-Glu-L-Lys-D-Ala-D-Ala)-diphospho-undecaprenol. UDPMurNAc(oyl-L-Ala-D-gamma-Glu-L-Lys-D-Ala-D-Ala) + di-trans,poly-cis-Undecaprenyl phosphate <=> UMP + MurAc(oyl-L-Ala-D-gamma-Glu-L-Lys-D-Ala-D-Ala)-diphospho-undecaprenol (R05629, EC 2.7.8.13). Catalysed by phospho-N-acetylmuramoyl-pentapeptide-transferase: HRQ91_00485.
MurAc(oyl-L-Ala-D-gamma-Glu-L-Lys-D-Ala-D-Ala)-diphospho-undecaprenol => Undecaprenyl-diphospho-N-acetylmuramoyl-(N-acetylglucosamine)-L-alanyl-gamma-D-glutamyl-L-lysyl-D-alanyl-D-alanine. MurAc(oyl-L-Ala-D-gamma-Glu-L-Lys-D-Ala-D-Ala)-diphospho-undecaprenol + UDP-N-acetyl-alpha-D-glucosamine <=> Undecaprenyl-diphospho-N-acetylmuramoyl-(N-acetylglucosamine)-L-alanyl-gamma-D-glutamyl-L-lysyl-D-alanyl-D-alanine + UDP (R05662, EC 2.4.1.227). Catalysed by UDP-N-acetylglucosamine--N-acetylmuramyl-(pentapeptide) pyrophosphoryl-undecaprenol N-acetylglucosamine transferase: HRQ91_05145.
UDP-N-acetylmuramoyl-L-alanyl-D-glutamate => UDP-N-acetylmuramoyl-L-alanyl-gamma-D-glutamyl-meso-2,6-diaminopimelate. ATP + UDP-N-acetylmuramoyl-L-alanyl-D-glutamate + meso-2,6-Diaminoheptanedioate <=> ADP + Orthophosphate + UDP-N-acetylmuramoyl-L-alanyl-gamma-D-glutamyl-meso-2,6-diaminopimelate (R02788, EC 6.3.2.13). Catalysed by UDP-N-acetylmuramoyl-L-alanyl-D-glutamate--2,6-diaminopimelate ligase: HRQ91_09675.
UDP-N-acetylmuramoyl-L-alanyl-gamma-D-glutamyl-meso-2,6-diaminopimelate + D-Alanyl-D-alanine => UDP-N-acetylmuramoyl-L-alanyl-D-glutamyl-6-carboxy-L-lysyl-D-alanyl-D-alanine. ATP + UDP-N-acetylmuramoyl-L-alanyl-gamma-D-glutamyl-meso-2,6-diaminopimelate + D-Alanyl-D-alanine <=> ADP + Orthophosphate + UDP-N-acetylmuramoyl-L-alanyl-D-glutamyl-6-carboxy-L-lysyl-D-alanyl-D-alanine (R04617, EC 6.3.2.10). Catalysed by UDP-N-acetylmuramoyl-tripeptide--D-alanyl-D-alanine ligase: HRQ91_04215.
UDP-N-acetylmuramoyl-L-alanyl-D-glutamyl-6-carboxy-L-lysyl-D-alanyl-D-alanine + di-trans,poly-cis-Undecaprenyl phosphate => Undecaprenyl-diphospho-N-acetylmuramoyl-L-alanyl-D-glutamyl-meso-2,6-diaminopimeloyl-D-alanyl-D-alanine. UDP-N-acetylmuramoyl-L-alanyl-D-glutamyl-6-carboxy-L-lysyl-D-alanyl-D-alanine + di-trans,poly-cis-Undecaprenyl phosphate <=> UMP + Undecaprenyl-diphospho-N-acetylmuramoyl-L-alanyl-D-glutamyl-meso-2,6-diaminopimeloyl-D-alanyl-D-alanine (R05630, EC 2.7.8.13). Catalysed by phospho-N-acetylmuramoyl-pentapeptide-transferase: HRQ91_00485.
Undecaprenyl-diphospho-N-acetylmuramoyl-L-alanyl-D-glutamyl-meso-2,6-diaminopimeloyl-D-alanyl-D-alanine => Undecaprenyl-diphospho-N-acetylmuramoyl-(N-acetylglucosamine)-L-alanyl-D-glutamyl-meso-2,6-diaminopimeloyl-D-alanyl-D-alanine. Undecaprenyl-diphospho-N-acetylmuramoyl-L-alanyl-D-glutamyl-meso-2,6-diaminopimeloyl-D-alanyl-D-alanine + UDP-N-acetyl-alpha-D-glucosamine <=> Undecaprenyl-diphospho-N-acetylmuramoyl-(N-acetylglucosamine)-L-alanyl-D-glutamyl-meso-2,6-diaminopimeloyl-D-alanyl-D-alanine + UDP (R05032, EC 2.4.1.227). Catalysed by UDP-N-acetylglucosamine--N-acetylmuramyl-(pentapeptide) pyrophosphoryl-undecaprenol N-acetylglucosamine transferase: HRQ91_05145.
UDP-N-acetyl-3-(1-carboxyvinyl)-D-glucosamine => UDP-N-acetylmuramate. UDP-N-acetylmuramate + NADP+ <=> UDP-N-acetyl-3-(1-carboxyvinyl)-D-glucosamine + NADPH + H+ (R03192, EC 1.3.1.98). Catalysed by UDP-N-acetylmuramate dehydrogenase: murB.
D-Alanine <=> D-Alanyl-D-alanine. ATP + 2 D-Alanine <=> ADP + Orthophosphate + D-Alanyl-D-alanine (R01150, EC 6.3.2.4). Catalysed by D-alanine-D-alanine ligase: HRQ91_09680.
trans,trans-Farnesyl diphosphate => di-trans,poly-cis-Undecaprenyl diphosphate. trans,trans-Farnesyl diphosphate + 8 Isopentenyl diphosphate <=> di-trans,poly-cis-Undecaprenyl diphosphate + 8 Diphosphate (R06447, EC 2.5.1.31). Catalysed by undecaprenyl diphosphate synthase: uppS (HRQ91_05530).
di-trans,poly-cis-Undecaprenyl diphosphate => di-trans,poly-cis-Undecaprenyl phosphate. di-trans,poly-cis-Undecaprenyl diphosphate + H2O <=> di-trans,poly-cis-Undecaprenyl phosphate + Orthophosphate (R05627, EC 3.6.1.27). Catalysed by undecaprenyl-diphosphatase: HRQ91_10675.

## Other genes on the map
HRQ91_07130: PBP1A family penicillin-binding protein [K05366; EC 2.4.99.28, 3.4.16.4]
HRQ91_07350: transglycosylase domain-containing protein [K05367; EC 2.4.99.28]
mrdA (HRQ91_05410): penicillin-binding protein 2 [K05515; EC 3.4.16.4]
HRQ91_03200: transpeptidase family protein [K03587; EC 3.4.16.4]
HRQ91_03225: D-alanyl-D-alanine carboxypeptidase [K07258; EC 3.4.16.4]
HRQ91_09200: M15 family metallopeptidase [K07260; EC 3.4.17.14]

The pathway described above: Peptidoglycan biosynthesis - Treponema parvum
KEGG pathway tpav00550
Class: Metabolism > Glycan biosynthesis and metabolism

Peptidoglycan is a macromolecule made of long aminosugar strands cross-linked by short peptides. It forms the cell wall in bacteria surrounding the cytoplasmic membrane. The glycan strands are typically comprised of repeating N-acetylglucosamine (GlcNAc) and N-acetylmuramic acid (MurNAc) disaccharides. Each MurNAc is linked to a peptide of three to five amino acid residues. Disaccharide subunits are first assembled on the cytoplasmic side of the bacterial membrane on a polyisoprenoid anchor (lipid I and II). Polymerization of disaccharide subunits by transglycosylases and cross-linking of glycan strands by transpeptidases occur on the other side of the membrane. Bacterial cell wall biosynthesis inhibitors form a major class of antibiotics.
